UDP-alpha-D-glucuronate biosynthesis in Bradyrhizobium uaiense

Class: Nucleotide-sugar biosynthesis. Proteins placed by automatic annotation (unreviewed entries).

Sub-pathway: UDP-alpha-D-glucuronate from UDP-alpha-D-glucose
Step 1 of 1: UDP-glucose 6-dehydrogenase (EC 1.1.1.22). Genes: FNJ47_21610 (A0A6P1BJ14), FNJ47_19400 (A0A6P1BK20)
  UDP-alpha-D-glucose + 2 NAD(+) + H2O = UDP-alpha-D-glucuronate + 2 NADH + 3 H(+) [RHEA:23596]
